Alpha-ribazole biosynthesis in Megamonas hypermegale

Class: Nucleoside biosynthesis. Proteins placed by automatic annotation (unreviewed entries).

Sub-pathway: alpha-ribazole from 5,6-dimethylbenzimidazole
Step 1 of 2: nicotinate-nucleotide--dimethylbenzimidazole phosphoribosyltransferase (EC 2.4.2.21). Genes: cobT (SAMEA4364220_01889, A0A239U1S2)
  5,6-dimethylbenzimidazole + nicotinate beta-D-ribonucleotide = alpha-ribazole 5'-phosphate + nicotinate + H(+) [RHEA:11196]
